Organism: Tripterygium wilfordii
Source: MapMan bin assignment (PLAZA 5.0)

Genes assigned to this bin (4):
TWI75G0949, TWI75G0992, TWI75G1641, TWI79G1523

MapMan bin: Secondary metabolism > phenolics > flavonoid biosynthesis > dihydroflavonols > flavonoid 3',5'-hydroxylase
Identifier: 9.2.2.5.2
Parent bin: Secondary metabolism > phenolics > flavonoid biosynthesis > dihydroflavonols
